One subsystem of EMBL GEMs Commensalibacter intestini A911, a genome-scale metabolic model of Commensalibacter intestini A911: 6 reactions and 7 genes.
The model file names no subsystems; reactions are grouped by the subsystem or pathway that their identifiers have in BiGG, VMH, KEGG or MetaCyc, so a group may be only a fragment of its pathway.

- L-Malate + NAD+ → CO2 + NADH + Pyruvate in the cytosol. Malic enzyme (NAD) (EC 1.1.1.39), encoded by WP_008854971.1.
- L-Malate + NADP+ → CO2 + NADPH + Pyruvate in the cytosol. Malic enzyme (NADP) (EC 1.1.1.40), encoded by WP_008855112.1.
- H2O + Diphosphate → H+ + 2 Phosphate in the cytosol. Inorganic diphosphatase (EC 3.6.1.1), encoded by WP_008853741.1 or WP_008853833.1 or WP_008854241.1.
- H2O + Inorganic triphosphate → H+ + Phosphate + Diphosphate in the cytosol. Inorganic triphosphatase (EC 3.6.1.25), encoded by WP_008853741.1 or WP_008853833.1.
- CO2 + H2O + Phosphoenolpyruvate → H+ + Oxaloacetate + Phosphate in the cytosol. Phosphoenolpyruvate carboxylase (EC 4.1.1.31), encoded by WP_008853641.1.
- ATP + Oxaloacetate → ADP + CO2 + Phosphoenolpyruvate in the cytosol. Phosphoenolpyruvate carboxykinase (EC 4.1.1.49), encoded by WP_083813307.1.

Genes: WP_008854971.1, WP_008855112.1, WP_008853741.1, WP_008853833.1, WP_008854241.1, WP_008853641.1, WP_083813307.1

Subsystem: Anaplerotic Reactions